GMP biosynthesis via salvage pathway in Tanticharoenia sakaeratensis NBRC 103193

Class: Purine metabolism. Proteins placed by automatic annotation (unreviewed entries).

Sub-pathway: GMP from guanine
Step 1 of 1: hypoxanthine phosphoribosyltransferase (EC 2.4.2.8); xanthine phosphoribosyltransferase (EC 2.4.2.22). Genes: gpt (Tasa_038_129, A0A0D6MPC5)
  GMP + diphosphate = guanine + 5-phospho-alpha-D-ribose 1-diphosphate [RHEA:25424]
  IMP + diphosphate = hypoxanthine + 5-phospho-alpha-D-ribose 1-diphosphate [RHEA:17973]
  XMP + diphosphate = xanthine + 5-phospho-alpha-D-ribose 1-diphosphate [RHEA:10800]
